# Enzyme classification > EC_1 oxidoreductases > EC_1.13 oxidoreductase acting on single donor with incorporation of molecular oxygen (oxygenase)

Organism: Cucumis sativus
Source: MapMan bin assignment (MapMan store resource 536)

Genes assigned to this bin (16):
csav3_2g005350, csav3_2g005360, csav3_2g006370, csav3_2g006380, csav3_2g006390, csav3_2g006420, csav3_2g006440, csav3_2g006460, csav3_2g006470, csav3_2g023200, csav3_2g023210, csav3_2g023220, csav3_4g023860, csav3_4g023890, csav3_6g038170, csav3_7g027160

Identifier: 50.1.12
Parent bin: Enzyme classification > EC_1 oxidoreductases
